RNA processing > RNA modification > thiolation > CTU1-URM1 pathway > mercaptopyruvate sulfurtransferase (MST/RDH)
Elaeis guineensis, MapMan bin assignment (PLAZA 5.0)

Identifier: 16.5.5.1.1
Parent bin: RNA processing > RNA modification > thiolation > CTU1-URM1 pathway

Genes assigned to this bin (2):
- p5.00_sc00022_p0010
- p5.00_sc00165_p0023
